Pathway: Purine metabolism - Alloacidobacterium dinghuense
KEGG pathway adin00230
Organism: Alloacidobacterium dinghuense (Prokaryotes > Bacteria > Acidobacteriota > Alloacidobacterium)
Genes are placed on KEGG's reference pathway by orthology. The organism may not use every step.
Class: Metabolism > Nucleotide metabolism

## De novo purine biosynthesis, PRPP + glutamine => IMP (module M00048, complete in this genome)
1) 5-Phospho-alpha-D-ribose 1-diphosphate + L-Glutamine => 5-Phosphoribosylamine. 5-Phosphoribosylamine + Diphosphate + L-Glutamate <=> L-Glutamine + 5-Phospho-alpha-D-ribose 1-diphosphate + H2O (R01072, EC 2.4.2.14). Catalysed by amidophosphoribosyltransferase: H7849_19125.
2) 5-Phosphoribosylamine => 5'-Phosphoribosylglycinamide. ATP + 5-Phosphoribosylamine + Glycine <=> ADP + Orthophosphate + 5'-Phosphoribosylglycinamide (R04144, EC 6.3.4.13). Catalysed by phosphoribosylamine---glycine ligase: purD (H7849_18225).
3) 5'-Phosphoribosylglycinamide => 5'-Phosphoribosyl-N-formylglycinamide. 10-Formyltetrahydrofolate + 5'-Phosphoribosylglycinamide <=> Tetrahydrofolate + 5'-Phosphoribosyl-N-formylglycinamide (R04325, EC 2.1.2.2). Catalysed by phosphoribosylglycinamide formyltransferase 1: H7849_24310.
4) 5'-Phosphoribosyl-N-formylglycinamide => 2-(Formamido)-N1-(5'-phosphoribosyl)acetamidine. ATP + 5'-Phosphoribosyl-N-formylglycinamide + L-Glutamine + H2O <=> ADP + Orthophosphate + 2-(Formamido)-N1-(5'-phosphoribosyl)acetamidine + L-Glutamate (R04463, EC 6.3.5.3). Catalysed by phosphoribosylformylglycinamidine synthase subunit PurS: purS (H7849_00055); phosphoribosylformylglycinamidine synthase subunit PurQ / glutaminase: purQ (H7849_03670); phosphoribosylformylglycinamidine synthase subunit PurL: purL (H7849_19130).
5) 2-(Formamido)-N1-(5'-phosphoribosyl)acetamidine => Aminoimidazole ribotide. ATP + 2-(Formamido)-N1-(5'-phosphoribosyl)acetamidine <=> ADP + Orthophosphate + Aminoimidazole ribotide (R04208, EC 6.3.3.1). Catalysed by phosphoribosylformylglycinamidine cyclo-ligase: H7849_24305.
6) Aminoimidazole ribotide => 5-Carboxyamino-1-(5-phospho-D-ribosyl)imidazole. ATP + Aminoimidazole ribotide + HCO3- <=> ADP + Orthophosphate + 5-Carboxyamino-1-(5-phospho-D-ribosyl)imidazole (R07404, EC 6.3.4.18). Catalysed by 5-(carboxyamino)imidazole ribonucleotide synthase: purK (H7849_21475).
7) 5-Carboxyamino-1-(5-phospho-D-ribosyl)imidazole <=> 1-(5-Phospho-D-ribosyl)-5-amino-4-imidazolecarboxylate (R07405, EC 5.4.99.18). Catalysed by 5-(carboxyamino)imidazole ribonucleotide mutase: purE (H7849_21480).
8) 1-(5-Phospho-D-ribosyl)-5-amino-4-imidazolecarboxylate <=> 1-(5'-Phosphoribosyl)-5-amino-4-(N-succinocarboxamide)-imidazole. ATP + 1-(5-Phospho-D-ribosyl)-5-amino-4-imidazolecarboxylate + L-Aspartate <=> ADP + Orthophosphate + 1-(5'-Phosphoribosyl)-5-amino-4-(N-succinocarboxamide)-imidazole (R04591, EC 6.3.2.6). Catalysed by phosphoribosylaminoimidazole-succinocarboxamide synthase: H7849_08400.
9) 1-(5'-Phosphoribosyl)-5-amino-4-(N-succinocarboxamide)-imidazole <=> 1-(5'-Phosphoribosyl)-5-amino-4-imidazolecarboxamide. 1-(5'-Phosphoribosyl)-5-amino-4-(N-succinocarboxamide)-imidazole <=> Fumarate + 1-(5'-Phosphoribosyl)-5-amino-4-imidazolecarboxamide (R04559, EC 4.3.2.2). Catalysed by adenylosuccinate lyase: H7849_09450.
10) 1-(5'-Phosphoribosyl)-5-amino-4-imidazolecarboxamide => 1-(5'-Phosphoribosyl)-5-formamido-4-imidazolecarboxamide. 10-Formyltetrahydrofolate + 1-(5'-Phosphoribosyl)-5-amino-4-imidazolecarboxamide <=> Tetrahydrofolate + 1-(5'-Phosphoribosyl)-5-formamido-4-imidazolecarboxamide (R04560, EC 2.1.2.3). Catalysed by phosphoribosylaminoimidazolecarboxamide formyltransferase / IMP cyclohydrolase: purH (H7849_01120).
11) 1-(5'-Phosphoribosyl)-5-formamido-4-imidazolecarboxamide <=> IMP. IMP + H2O <=> 1-(5'-Phosphoribosyl)-5-formamido-4-imidazolecarboxamide (R01127, EC 3.5.4.10). Catalysed by phosphoribosylaminoimidazolecarboxamide formyltransferase / IMP cyclohydrolase: purH.

## Guanine ribonucleotide biosynthesis, IMP => GDP,GTP (module M00050, complete in this genome)
1) IMP => Xanthosine 5'-phosphate. IMP + NAD+ + H2O <=> Xanthosine 5'-phosphate + NADH + H+ (R01130, EC 1.1.1.205). Catalysed by IMP dehydrogenase: guaB (H7849_17725).
2) Xanthosine 5'-phosphate => GMP. ATP + Xanthosine 5'-phosphate + Ammonia <=> AMP + Diphosphate + GMP (R01230, EC 6.3.5.2). Catalysed by GMP synthase (glutamine-hydrolysing): guaA (H7849_12885). Alternatively: ATP + Xanthosine 5'-phosphate + L-Glutamine + H2O <=> AMP + Diphosphate + GMP + L-Glutamate (R01231, EC 6.3.5.2). Catalysed by GMP synthase (glutamine-hydrolysing): guaA.
3) GMP <=> GDP. ATP + GMP <=> ADP + GDP (R00332, EC 2.7.4.8). Catalysed by guanylate kinase: gmk (H7849_10545).
4) GDP <=> GTP. ATP + GDP <=> ADP + GTP (R00330, EC 2.7.4.6). Catalysed by nucleoside-diphosphate kinase: ndk (H7849_24135).

## Adenine ribonucleotide biosynthesis, IMP => ADP,ATP (module M00049, complete in this genome)
1) IMP => N6-(1,2-Dicarboxyethyl)-AMP. GTP + IMP + L-Aspartate <=> GDP + Orthophosphate + N6-(1,2-Dicarboxyethyl)-AMP (R01135, EC 6.3.4.4). Catalysed by adenylosuccinate synthase: H7849_19475.
2) N6-(1,2-Dicarboxyethyl)-AMP => AMP. N6-(1,2-Dicarboxyethyl)-AMP <=> Fumarate + AMP (R01083, EC 4.3.2.2). Catalysed by adenylosuccinate lyase: H7849_09450.
3) AMP <=> ADP. ATP + AMP <=> 2 ADP (R00127, EC 2.7.4.3). Catalysed by adenylate kinase: H7849_17780.
4) ADP <=> ATP. ATP + NDP <=> ADP + Nucleoside triphosphate (R00331, EC 2.7.4.6). Catalysed by nucleoside-diphosphate kinase: ndk.

## Deoxyribonucleotide biosynthesis, ADP/GDP/CDP/UDP => dATP/dGTP/dCTP/dUTP (module M00053, complete in this genome)
1) ADP => dADP. dADP + Thioredoxin disulfide + H2O <=> Thioredoxin + ADP (R02017, EC 1.17.4.1). Catalysed by ribonucleoside-diphosphate reductase alpha chain: H7849_16190, H7849_17980; ribonucleoside-diphosphate reductase beta chain: H7849_16195.
2) dADP <=> dATP. ATP + dADP <=> ADP + dATP (R01137, EC 2.7.4.6). Catalysed by nucleoside-diphosphate kinase: ndk.
3) New starting compound: GDP => dGDP. dGDP + Thioredoxin disulfide + H2O <=> GDP + Thioredoxin (R02019, EC 1.17.4.1). Catalysed by ribonucleoside-diphosphate reductase alpha chain: H7849_16190, H7849_17980; ribonucleoside-diphosphate reductase beta chain: H7849_16195.
4) dGDP <=> dGTP. ATP + dGDP <=> ADP + dGTP (R01857, EC 2.7.4.6). Catalysed by nucleoside-diphosphate kinase: ndk.
5) New starting compound: CDP => dCDP. dCDP + Thioredoxin disulfide + H2O <=> Thioredoxin + CDP (R02024, EC 1.17.4.1). Catalysed by ribonucleoside-diphosphate reductase alpha chain: H7849_16190, H7849_17980; ribonucleoside-diphosphate reductase beta chain: H7849_16195.
6) dCDP => dCTP. ATP + dCDP <=> ADP + dCTP (R02326, EC 2.7.4.6). Catalysed by nucleoside-diphosphate kinase: ndk.
7) New starting compound: UDP => dUDP. dUDP + Thioredoxin disulfide + H2O <=> Thioredoxin + UDP (R02018, EC 1.17.4.1). Catalysed by ribonucleoside-diphosphate reductase alpha chain: H7849_16190, H7849_17980; ribonucleoside-diphosphate reductase beta chain: H7849_16195.
8) dUDP => dUTP. ATP + dUDP <=> ADP + dUTP (R02331, EC 2.7.4.6). Catalysed by nucleoside-diphosphate kinase: ndk.

## Purine degradation, xanthine => urea (module M00546, partly present)
1) Xanthine => Urate. Xanthine + NAD+ + H2O <=> Urate + NADH + H+ (R02103, EC 1.17.1.4). Catalysed by xanthine dehydrogenase molybdenum-binding subunit: H7849_04135; xanthine dehydrogenase YagR molybdenum-binding subunit: H7849_24115; xanthine dehydrogenase YagS FAD-binding subunit: H7849_24110, H7849_04140; xanthine dehydrogenase YagT iron-sulfur-binding subunit: H7849_24105, H7849_04130, H7849_08125.
2) Urate => 5-Hydroxyisourate. Urate + Oxygen + H2O <=> 5-Hydroxyisourate + Hydrogen peroxide (R02106, EC 1.7.3.3). Catalysed by urate oxidase: pucL (H7849_02395).
3) 5-Hydroxyisourate => 5-Hydroxy-2-oxo-4-ureido-2,5-dihydro-1H-imidazole-5-carboxylate. 5-Hydroxyisourate + H2O <=> 5-Hydroxy-2-oxo-4-ureido-2,5-dihydro-1H-imidazole-5-carboxylate (R06601, EC 3.5.2.17). Catalysed by 5-hydroxyisourate hydrolase: uraH (H7849_02390).
4) 5-Hydroxy-2-oxo-4-ureido-2,5-dihydro-1H-imidazole-5-carboxylate => (S)-Allantoin. 5-Hydroxy-2-oxo-4-ureido-2,5-dihydro-1H-imidazole-5-carboxylate <=> (S)-Allantoin + CO2 (R06604, EC 4.1.1.97). Catalysed by 2-oxo-4-hydroxy-4-carboxy-5-ureidoimidazoline decarboxylase: uraD (H7849_02385).
5) (S)-Allantoin <=> Allantoate. (S)-Allantoin + H2O <=> Allantoate (R02425, EC 3.5.2.5). Catalysed by allantoinase: allB (H7849_02365).
6) Allantoate <=> Urea. Reaction R02422. No gene is listed for this step.

## Adenine ribonucleotide degradation, AMP => Urate (module M00958, partly present)
1) AMP => IMP. Reaction R00181. No gene is listed for this step.
2) IMP => Inosine. Reaction R01126. No gene is listed for this step.
3) From the substrate of step 1: AMP => Adenosine. Reaction R00183. No gene is listed for this step.
4) Adenosine => Inosine. Adenosine + H2O <=> Inosine + Ammonia (R01560, EC 3.5.4.4). Catalysed by adenosine deaminase: H7849_21635; purine-nucleoside/S-methyl-5'-thioadenosine phosphorylase / adenosine deaminase: pgeF (H7849_02310).
5) Inosine <=> Hypoxanthine. Inosine + Orthophosphate <=> Hypoxanthine + alpha-D-Ribose 1-phosphate (R01863, EC 2.4.2.1). Catalysed by purine-nucleoside phosphorylase: H7849_04810; purine-nucleoside/S-methyl-5'-thioadenosine phosphorylase / adenosine deaminase: pgeF.
6) Hypoxanthine => Xanthine. Hypoxanthine + NAD+ + H2O <=> Xanthine + NADH + H+ (R01768, EC 1.17.1.4). Catalysed by xanthine dehydrogenase molybdenum-binding subunit: H7849_04135; xanthine dehydrogenase YagR molybdenum-binding subunit: H7849_24115; xanthine dehydrogenase YagS FAD-binding subunit: H7849_24110, H7849_04140; xanthine dehydrogenase YagT iron-sulfur-binding subunit: H7849_24105, H7849_04130, H7849_08125.
7) Xanthine => Urate. Reaction R02103 (H7849_04135, H7849_24115, H7849_24110, H7849_04140, H7849_24105, H7849_04130, H7849_08125), as in step 1 of module M00546.

## Guanine ribonucleotide degradation, GMP => Urate (module M00959, partly present)
1) GMP => Guanosine. Reaction R01227. No gene is listed for this step.
2) Guanosine <=> Guanine. Guanosine + Orthophosphate <=> Guanine + alpha-D-Ribose 1-phosphate (R02147, EC 2.4.2.1). Catalysed by purine-nucleoside phosphorylase: H7849_04810; purine-nucleoside/S-methyl-5'-thioadenosine phosphorylase / adenosine deaminase: pgeF.
3) Guanine => Xanthine. Guanine + H2O <=> Xanthine + Ammonia (R01676, EC 3.5.4.3). Catalysed by guanine deaminase: H7849_07425.
4) Xanthine => Urate. Reaction R02103 (H7849_04135, H7849_24115, H7849_24110, H7849_04140, H7849_24105, H7849_04130, H7849_08125), as in step 1 of module M00546.

## Further reactions
* D-Ribose 5-phosphate => 5-Phospho-alpha-D-ribose 1-diphosphate. ATP + D-Ribose 5-phosphate <=> AMP + 5-Phospho-alpha-D-ribose 1-diphosphate (R01049, EC 2.7.6.1). Catalysed by ribose-phosphate pyrophosphokinase: H7849_18670.
* 1-(5'-Phosphoribosyl)-5-amino-4-imidazolecarboxamide <=> 5-Amino-4-imidazolecarboxyamide. 1-(5'-Phosphoribosyl)-5-amino-4-imidazolecarboxamide + Diphosphate <=> 5-Amino-4-imidazolecarboxyamide + 5-Phospho-alpha-D-ribose 1-diphosphate (R04378, EC 2.4.2.7). Catalysed by adenine phosphoribosyltransferase: H7849_16355.
* Adenine => Hypoxanthine. Adenine + H2O <=> Hypoxanthine + Ammonia (R01244, EC 3.5.4.2). Catalysed by adenine deaminase: ade (H7849_16610).
* Hypoxanthine => IMP. IMP + Diphosphate <=> Hypoxanthine + 5-Phospho-alpha-D-ribose 1-diphosphate (R01132, EC 2.4.2.8). Catalysed by hypoxanthine phosphoribosyltransferase: hpt (H7849_09040).
* Adenine <=> Deoxyadenosine. Deoxyadenosine + Orthophosphate <=> Adenine + 2-Deoxy-D-ribose 1-phosphate (R02557, EC 2.4.2.1). Catalysed by purine-nucleoside phosphorylase: H7849_04810.
* dAMP <=> dADP. ATP + dAMP <=> ADP + dADP (R01547, EC 2.7.4.3). Catalysed by adenylate kinase: H7849_17780.
* Deoxyadenosine => Deoxyinosine. Deoxyadenosine + H2O <=> Deoxyinosine + Ammonia (R02556, EC 3.5.4.4). Catalysed by adenosine deaminase: H7849_21635.
* Deoxyinosine <=> Hypoxanthine. Deoxyinosine + Orthophosphate <=> Hypoxanthine + 2-Deoxy-D-ribose 1-phosphate (R02748, EC 2.4.2.1). Catalysed by purine-nucleoside phosphorylase: H7849_04810.
* AMP <=> Adenine. AMP + Diphosphate <=> Adenine + 5-Phospho-alpha-D-ribose 1-diphosphate (R00190, EC 2.4.2.7). Catalysed by adenine phosphoribosyltransferase: H7849_16355.
* Adenosine <=> Adenine. Adenosine + Orthophosphate <=> Adenine + alpha-D-Ribose 1-phosphate (R01561, EC 2.4.2.1). Catalysed by purine-nucleoside phosphorylase: H7849_04810; purine-nucleoside/S-methyl-5'-thioadenosine phosphorylase / adenosine deaminase: pgeF.
* Xanthine => Xanthosine 5'-phosphate. Xanthosine 5'-phosphate + Diphosphate <=> Xanthine + 5-Phospho-alpha-D-ribose 1-diphosphate (R02142, EC 2.4.2.8). Catalysed by hypoxanthine phosphoribosyltransferase: hpt.
* Xanthosine <=> Xanthine. Xanthosine + Orthophosphate <=> Xanthine + alpha-D-Ribose 1-phosphate (R02297, EC 2.4.2.1). Catalysed by purine-nucleoside phosphorylase: H7849_04810.
* Allantoate => (S)-Ureidoglycine. Allantoate + H2O <=> (S)-Ureidoglycine + Ammonia + CO2 (R02423, EC 3.5.3.9). Catalysed by allantoate deiminase: H7849_02400.
* (S)-Ureidoglycine => (S)-Ureidoglycolate. (S)-Ureidoglycine + H2O <=> (S)-Ureidoglycolate + Ammonia (R05554, EC 3.5.3.26). Catalysed by (S)-ureidoglycine aminohydrolase: H7849_02405.
* ADP => P1,P4-Bis(5'-adenosyl)tetraphosphate. ADP + ATP <=> Orthophosphate + P1,P4-Bis(5'-adenosyl)tetraphosphate (R00126, EC 2.7.7.53). Catalysed by ATP adenylyltransferase: H7849_22810.
* ATP => AMP. ATP + H2O <=> AMP + Diphosphate (R00087, EC 3.6.1.9). Catalysed by nucleoside triphosphate diphosphatase: mazG (H7849_13640).
* ATP => 3',5'-Cyclic AMP. ATP <=> 3',5'-Cyclic AMP + Diphosphate (R00089, EC 4.6.1.1). Catalysed by adenylate cyclase, class 2: H7849_11045.
* Guanine => GMP. GMP + Diphosphate <=> Guanine + 5-Phospho-alpha-D-ribose 1-diphosphate (R01229, EC 2.4.2.8). Catalysed by hypoxanthine phosphoribosyltransferase: hpt.
* dGTP => dGMP. dGTP + H2O <=> dGMP + Diphosphate (R01855, EC 3.6.1.-). Catalysed by XTP/dITP diphosphohydrolase: H7849_09300.
* dGMP <=> dGDP. ATP + dGMP <=> ADP + dGDP (R02090, EC 2.7.4.8). Catalysed by guanylate kinase: gmk.
* N6-Succino-2-amino-2'-deoxyadenylate => dZMP. N6-Succino-2-amino-2'-deoxyadenylate <=> dZMP + Fumarate (R12851, EC 4.3.2.2). Catalysed by adenylosuccinate lyase: H7849_09450.
* dZMP => dZDP. dZMP + ATP <=> dZDP + ADP (R12852, EC 2.7.4.8). Catalysed by guanylate kinase: gmk.
* dZDP => dZTP. dZDP + ATP <=> dZTP + ADP (R12853, EC 2.7.4.6). Catalysed by nucleoside-diphosphate kinase: ndk.
* Deoxyguanosine <=> Guanine. Deoxyguanosine + Orthophosphate <=> Guanine + 2-Deoxy-D-ribose 1-phosphate (R01969, EC 2.4.2.1). Catalysed by purine-nucleoside phosphorylase: H7849_04810.
* dGTP => Deoxyguanosine. dGTP + H2O <=> Deoxyguanosine + Triphosphate (R01856, EC 3.1.5.1). Catalysed by dGTPase: dgt (H7849_01105).
* GTP => GMP. GTP + H2O <=> GMP + Diphosphate (R00426, EC 3.6.1.9). Catalysed by nucleoside triphosphate diphosphatase: mazG.
* GTP => Guanosine 3'-diphosphate 5'-triphosphate. ATP + GTP <=> AMP + Guanosine 3'-diphosphate 5'-triphosphate (R00429, EC 2.7.6.5). Catalysed by GTP diphosphokinase / guanosine-3',5'-bis(diphosphate) 3'-diphosphatase: H7849_23235.
* Guanosine 3'-diphosphate 5'-triphosphate <=> Guanosine 3',5'-bis(diphosphate). Guanosine 3'-diphosphate 5'-triphosphate + H2O <=> Guanosine 3',5'-bis(diphosphate) + Orthophosphate (R03409, EC 3.6.1.11, 3.6.1.40). Catalysed by exopolyphosphatase / guanosine-5'-triphosphate,3'-diphosphate pyrophosphatase: ppx (H7849_25105).
* Guanosine 3',5'-bis(diphosphate) <=> GDP. Guanosine 3',5'-bis(diphosphate) + H2O <=> GDP + Diphosphate (R00336, EC 3.1.7.2). Catalysed by GTP diphosphokinase / guanosine-3',5'-bis(diphosphate) 3'-diphosphatase: H7849_23235.
* GTP => 3',5'-Cyclic GMP. GTP <=> 3',5'-Cyclic GMP + Diphosphate (R00434, EC 4.6.1.1). Catalysed by adenylate cyclase, class 2: H7849_11045.
* IDP <=> ITP. ATP + IDP <=> ADP + ITP (R00722, EC 2.7.4.6). Catalysed by nucleoside-diphosphate kinase: ndk.
* ITP => IMP. ITP + H2O <=> IMP + Diphosphate (R00720, EC 3.6.1.66). Catalysed by XTP/dITP diphosphohydrolase: H7849_09300; nucleoside triphosphate diphosphatase: mazG.
* alpha-D-Ribose 1-phosphate <=> D-Ribose 5-phosphate (R01057, EC 5.4.2.2). Catalysed by phosphoglucomutase: H7849_13995.
* XTP => Xanthosine 5'-phosphate. XTP + H2O <=> Xanthosine 5'-phosphate + Diphosphate (R02720, EC 3.6.1.66). Catalysed by XTP/dITP diphosphohydrolase: H7849_09300.
* dIDP <=> dITP. ATP + dIDP <=> ADP + dITP (R03530, EC 2.7.4.6). Catalysed by nucleoside-diphosphate kinase: ndk.
* dITP => 2'-Deoxyinosine 5'-phosphate. dITP + H2O <=> 2'-Deoxyinosine 5'-phosphate + Diphosphate (R03531, EC 3.6.1.66). Catalysed by XTP/dITP diphosphohydrolase: H7849_09300.
* 2',3'-Cyclic AMP => 3'-AMP. 2',3'-Cyclic AMP + H2O <=> 3'-AMP (R03537, EC 3.1.4.16). Catalysed by 2',3'-cyclic-nucleotide 2'-phosphodiesterase: H7849_08345.
* 2',3'-Cyclic GMP => Guanosine 3'-phosphate. 2',3'-Cyclic GMP + H2O <=> Guanosine 3'-phosphate (R05135, EC 3.1.4.16). Catalysed by 2',3'-cyclic-nucleotide 2'-phosphodiesterase: H7849_08345.
* Sulfate => Adenylyl sulfate. ATP + Sulfate <=> Diphosphate + Adenylyl sulfate (R00529, EC 2.7.7.4). Catalysed by bifunctional enzyme CysN/CysC: cysC (H7849_04035); sulfate adenylyltransferase subunit 1: cysN (H7849_17075); sulfate adenylyltransferase subunit 2: cysD (H7849_17080), cysD (H7849_04030).
* Adenylyl sulfate => 3'-Phosphoadenylyl sulfate. ATP + Adenylyl sulfate <=> ADP + 3'-Phosphoadenylyl sulfate (R00509, EC 2.7.1.25). Catalysed by bifunctional enzyme CysN/CysC: cysC.
* Adenylyl sulfate => P1,P4-Bis(5'-adenosyl)tetraphosphate. Adenylyl sulfate + ATP <=> Sulfate + P1,P4-Bis(5'-adenosyl)tetraphosphate (R01618, EC 2.7.7.53). Catalysed by ATP adenylyltransferase: H7849_22810.

## Modules complete in this genome
* De novo purine biosynthesis, PRPP + glutamine => IMP (M00048)
* Adenine ribonucleotide biosynthesis, IMP => ADP,ATP (M00049)
* Guanine ribonucleotide biosynthesis, IMP => GDP,GTP (M00050)
* Deoxyribonucleotide biosynthesis, ADP/GDP/CDP/UDP => dATP/dGTP/dCTP/dUTP (M00053)
* PRPP biosynthesis, ribose-5P => PRPP (M00005)
